D-myo-inositol (1,4,5)-trisphosphate degradation

Organism: Capsella grandiflora
Source: CgrandifloraCyc enzyme list, placed on PMN pathways by enzyme name (computationally predicted pathway/genome database)

Identifier: PWY-6363
Pathway class: Cyclitol Degradation
Linked pathways: myo-inositol -> 3-phosphoinositide biosynthesis -> D-myo-inositol (1,4,5)-trisphosphate biosynthesis; D-myo-inositol (1,4,5)-trisphosphate -> D-myo-inositol (1,4,5)-trisphosphate biosynthesis
Evidence in the reference record: computational

Summary (from the reference record of this pathway):
Summary from MetaCyc: D-myo-inositol (1,4,5)-trisphosphate is a secondary messenger molecule used in signal transduction and lipid signaling in eukaryotic cells. It mediates the biological response of a large number of hormones and neurotransmitters in target cells by regulating calcium release from intracellular stores. D-myo-inositol (1,4,5)-trisphosphate is synthesized by hydrolysis of phosphatidylinositol 4,5-bisphosphate (PIP2), a phospholipid that is located in the plasma membrane, by the action of phospholipase C, as described in D-myo-inositol (1,4,5)-trisphosphate biosynthesis. Once formed, the levels of D-myo-inositol (1,4,5)-trisphosphate are tightly regulated by two mechanisms. In the first mechanism, which is described in this pathway, the compound is dephosphorylated in three successive steps, via D-myo-inositol (1,4)-bisphosphate and 1D-myo-inositol 4-monophosphate [PMID 6285891, 6095097], providing myo-inositol that can be recycled to the plasma membrane as posphatidylinositol. In the second mechanism, D-myo-inositol (1,4,5)-trisphosphate is phosphorylated further to generate additional phosphoinositol compounds, many of which play key roles in various cellular processes (see D-myo-inositol (1,3,4)-trisphosphate biosynthesis).

Reactions in order:
1. H2O + D-myo-inositol (1,4,5)-trisphosphate => D-myo-inositol (1,4)-bisphosphate + phosphate (EC 3.1.3.56; 3.1.3.56-RXN)
   enzyme: Ins(1,4,5)P3 5-phosphatase, encoded by Cagra.1517s0020, Cagra.0682s0003, Cagra.1671s0192, Cagra.1595s0001, Cagra.3573s0003, Cagra.1626s0027
2. D-myo-inositol (1,4)-bisphosphate + H2O => phosphate + 1D-myo-inositol 4-monophosphate (EC 3.1.3.57; 3.1.3.57-RXN)
   enzyme: inositol 1,4-bisphosphate 1-phosphatase, encoded by Cagra.1981s0005, Cagra.0248s0079, Cagra.0248s0080, Cagra.0248s0081, Cagra.1365s0102
3. 1D-myo-inositol 4-monophosphate + H2O => myo-inositol + phosphate (EC 3.1.3.25; RXN-10952)
   no enzyme is linked to this step in the database

Genes (11): Cagra.1517s0020, Cagra.0682s0003, Cagra.1671s0192, Cagra.1595s0001, Cagra.3573s0003, Cagra.1626s0027, Cagra.1981s0005, Cagra.0248s0079, Cagra.0248s0080, Cagra.0248s0081, Cagra.1365s0102
